Organism: Sequoiadendron giganteum
Source: MapMan bin assignment (PLAZA 5.0)

Genes assigned to this bin (2):
- SEGI_16929
- SEGI_09266

MapMan bin: Chromatin organisation > post-translational histone modification > histone acetylation > NuA4 histone acetyltransferase complex > Piccolo module > component EAF6
Identifier: 12.3.1.1.1.2
Parent bin: Chromatin organisation > post-translational histone modification > histone acetylation > NuA4 histone acetyltransferase complex > Piccolo module
